Organism: Brassica rapa
Source: PlantRegMap
Method: promoter motif matches that lie in conserved elements or pass the FunTFBS conservation filter

Targets with a functional binding site (FunTFBS) (15):
LOC103832485 LOC103832692 LOC103839788 LOC103841819 LOC103846499 LOC103846500 LOC103846702 LOC103846704 LOC103848957 LOC103849759 LOC103871211 LOC103871321 LOC103872292 LOC103872931 LOC103875400

Targets with a motif in a conserved element (94):
LOC103875313, LOC103853935, LOC103839011, LOC103832299, LOC103841738, LOC103845776, LOC103864677, LOC103863026, LOC103846043, LOC103862248, LOC103857612, LOC103859793, LOC103868796, LOC103869649, LOC103833411, LOC103856774, LOC103841818, LOC103862401, TRNAV-UAC, LOC103850919, LOC103868201, TRNAI-AAU, LOC103851230, LOC103858726, LOC103869277,
LOC103855718, LOC103851114, LOC103861876, LOC103829805, LOC103841127, LOC103838486, LOC103831424, LOC103866365, LOC103837689, LOC103860516, LOC103847524, LOC103870492, LOC103846969, LOC103837083, LOC103868104, LOC103846610, LOC103843378, LOC103849131, LOC103855877, LOC103829517, LOC103844945, LOC103829461, LOC103850281, LOC103830417, LOC103830437,
LOC103850521, LOC103829516, LOC103842860, LOC103836659, LOC103861859, LOC103851112, LOC103865718, LOC103832258, LOC103863605, LOC103851963, LOC103834703, LOC103859727, LOC103869275, LOC103841351, LOC103847025, LOC103862418, LOC103852468, LOC103850856, LOC103829619, LOC103843224, LOC103865473, LOC103867671, LOC103831112, LOC103828421, LOC103858928,
LOC103834426, LOC103846464, LOC103830698, LOC103872607, LOC103873587, LOC103845990, LOC103828964, LOC103854752, LOC103847236, LOC103853035, LOC103830970, LOC103835454, LOC103873083, LOC103838879, LOC103851004, LOC103847024, LOC103874499, LOC103842355, LOC103831110

Regulon: LOC103858339 targets
Product: transcription factor MYB104
